1,6-anhydro-N-acetylmuramate degradation in Nonomuraea rhodomycinica

Class: Amino-sugar metabolism. Proteins placed by automatic annotation (unreviewed entries).

Member: anhydro-N-acetylmuramic acid kinase (EC 2.7.1.170). Genes: anmK (HT134_12060, A0A7Y6IN33)
  1,6-anhydro-N-acetyl-beta-muramate + ATP + H2O = N-acetyl-D-muramate 6-phosphate + ADP + H(+) [RHEA:24952]
